Glyoxylate reductase/hydroxypyruvate reductase (D-3-phosphoglycerate dehydrogenase, Phgdh, UniProt Q546Q9)

Organism: Rattus norvegicus
EC: 1.1.1.95

Function
Catalyzes the reversible oxidation of 3-phospho-D-glycerate to 3-phosphonooxypyruvate, the first step of the phosphorylated L-serine biosynthesis pathway. Does not catalyze the reversible oxidation of 2-hydroxyglutarate to 2-oxoglutarate and the reversible oxidation of (S)-malate to oxaloacetate.

Reactions catalysed
D-Lactaldehyde + NAD <=> Pyruvaldehyde + NADH + Hydrogen Ion